# Pentose and glucuronate interconversions - Thermodesulfovibrio autotrophicus
KEGG pathway taut00040
Organism: Thermodesulfovibrio autotrophicus (Prokaryotes > Bacteria > Nitrospirota > Thermodesulfovibrio)
Genes are placed on KEGG's reference pathway by orthology. The organism may not use every step.
Class: Metabolism > Carbohydrate metabolism

Reactions:
* UDP-glucose <=> UDP-glucuronate. UDP-glucose + H2O + 2 NAD+ <=> UDP-glucuronate + 2 NADH + 2 H+ (R00286, EC 1.1.1.22). Catalysed by UDPglucose 6-dehydrogenase: V4D30_01690.
* Xylitol <=> D-Xylulose. Xylitol + NAD+ <=> D-Xylulose + NADH + H+ (R01896, EC 1.1.1.14). Catalysed by L-iditol 2-dehydrogenase: V4D30_03210, V4D30_09460.
* D-Glucose 1-phosphate => UDP-glucose. UTP + D-Glucose 1-phosphate <=> Diphosphate + UDP-glucose (R00289, EC 2.7.7.9). Catalysed by UTP--glucose-1-phosphate uridylyltransferase: galU (V4D30_03925).
* D-Ribulose 5-phosphate <=> D-Xylulose 5-phosphate (R01529, EC 5.1.3.1). Catalysed by ribulose-phosphate 3-epimerase: rpe (V4D30_03080), rpe (V4D30_08710).
* D-Ribulose 1-phosphate <=> Glycerone phosphate + Glycolaldehyde (R12696, EC 4.1.2.17). Catalysed by L-fuculose-phosphate aldolase: V4D30_06770.
